5-phospho-alpha-D-ribose 1-diphosphate biosynthesis in Amycolatopsis tolypomycina

Class: Metabolic intermediate biosynthesis. Proteins placed by automatic annotation (unreviewed entries).

Sub-pathway: 5-phospho-alpha-D-ribose 1-diphosphate from D-ribose 5-phosphate (route I)
Step 1 of 1: ribose-phosphate diphosphokinase (EC 2.7.6.1). Genes: prs (SAMN04489727_8750, A0A1H5CFQ8)
  D-ribose 5-phosphate + ATP = 5-phospho-alpha-D-ribose 1-diphosphate + AMP + H(+) [RHEA:15609]
